# Valine, leucine and isoleucine biosynthesis - Mameliella alba
KEGG pathway malu00290
Organism: Mameliella alba (Prokaryotes > Bacteria > Alphaproteobacteria > Mameliella)
Projected from a reference pathway through KEGG orthologs, so not all of it need apply to this organism.
Class: Metabolism > Amino acid metabolism

## Valine/isoleucine biosynthesis, pyruvate => valine / 2-oxobutanoate => isoleucine (module M00019, complete in this genome)
Step 1: Pyruvate => (S)-2-Acetolactate. (S)-2-Acetolactate + CO2 <=> 2 Pyruvate (R00226, EC 2.2.1.6). Catalysed by acetolactate synthase I/II/III large subunit: KU6B_12020, KU6B_14260, KU6B_26360, ilvB (KU6B_53770); acetolactate synthase I/III small subunit: ilvH (KU6B_26330).
Step 2: (S)-2-Acetolactate <=> 3-Hydroxy-3-methyl-2-oxobutanoic acid (R05071, EC 1.1.1.86). Catalysed by ketol-acid reductoisomerase: ilvC (KU6B_18730).
Step 3: 3-Hydroxy-3-methyl-2-oxobutanoic acid <=> (R)-2,3-Dihydroxy-3-methylbutanoate. (R)-2,3-Dihydroxy-3-methylbutanoate + NADP+ <=> 3-Hydroxy-3-methyl-2-oxobutanoic acid + NADPH + H+ (R04440, EC 1.1.1.86). Catalysed by ketol-acid reductoisomerase: ilvC.
  Alternative to steps 2-3: (S)-2-Acetolactate => (R)-2,3-Dihydroxy-3-methylbutanoate. (R)-2,3-Dihydroxy-3-methylbutanoate + NADP+ <=> (S)-2-Acetolactate + NADPH + H+ (R04439, EC 1.1.1.86). Catalysed by ketol-acid reductoisomerase: ilvC.
Step 4: (R)-2,3-Dihydroxy-3-methylbutanoate => 3-Methyl-2-oxobutanoic acid. (R)-2,3-Dihydroxy-3-methylbutanoate <=> 3-Methyl-2-oxobutanoic acid + H2O (R04441, EC 4.2.1.9). Catalysed by dihydroxy-acid dehydratase: ilvD_1 (KU6B_02220), ilvD_2 (KU6B_13500), KU6B_19290.
Step 5: 3-Methyl-2-oxobutanoic acid => L-Valine. L-Valine + 2-Oxoglutarate <=> 3-Methyl-2-oxobutanoic acid + L-Glutamate (R01214, EC 2.6.1.42). Catalysed by branched-chain amino acid aminotransferase: ilvE2_1 (KU6B_14390), KU6B_21750, ilvE1 (KU6B_42280), ilvE (KU6B_43380), ilvE2_2 (KU6B_55590).
Step 6: New starting compound: 2-Oxobutanoate => (S)-2-Aceto-2-hydroxybutanoate. Pyruvate + 2-Oxobutanoate <=> (S)-2-Aceto-2-hydroxybutanoate + CO2 (R08648, EC 2.2.1.6). Catalysed by acetolactate synthase I/II/III large subunit: KU6B_12020, KU6B_14260, KU6B_26360, ilvB; acetolactate synthase I/III small subunit: ilvH.
Step 7: (S)-2-Aceto-2-hydroxybutanoate <=> (R)-3-Hydroxy-3-methyl-2-oxopentanoate (R05069, EC 1.1.1.86). Catalysed by ketol-acid reductoisomerase: ilvC.
Step 8: (R)-3-Hydroxy-3-methyl-2-oxopentanoate <=> (R)-2,3-Dihydroxy-3-methylpentanoate. (R)-2,3-Dihydroxy-3-methylpentanoate + NADP+ <=> (R)-3-Hydroxy-3-methyl-2-oxopentanoate + NADPH + H+ (R05068, EC 1.1.1.86). Catalysed by ketol-acid reductoisomerase: ilvC.
Step 9: (R)-2,3-Dihydroxy-3-methylpentanoate => (S)-3-Methyl-2-oxopentanoic acid. (R)-2,3-Dihydroxy-3-methylpentanoate <=> (S)-3-Methyl-2-oxopentanoic acid + H2O (R05070, EC 4.2.1.9). Catalysed by dihydroxy-acid dehydratase: ilvD_1, ilvD_2, KU6B_19290.
Step 10: (S)-3-Methyl-2-oxopentanoic acid => L-Isoleucine. L-Isoleucine + 2-Oxoglutarate <=> (S)-3-Methyl-2-oxopentanoic acid + L-Glutamate (R02199, EC 2.6.1.42). Catalysed by branched-chain amino acid aminotransferase: ilvE2_1, KU6B_21750, ilvE1, ilvE, ilvE2_2.

## Leucine biosynthesis, 2-oxoisovalerate => 2-oxoisocaproate (module M00432, complete in this genome)
Step 1: 3-Methyl-2-oxobutanoic acid + Acetyl-CoA => alpha-Isopropylmalate. alpha-Isopropylmalate + CoA <=> Acetyl-CoA + 3-Methyl-2-oxobutanoic acid + H2O (R01213, EC 2.3.3.13). Catalysed by 2-isopropylmalate synthase: KU6B_20460, leuA (KU6B_53230).
Step 2: alpha-Isopropylmalate <=> (2R,3S)-3-Isopropylmalate. alpha-Isopropylmalate <=> 2-Isopropylmaleate + H2O (R03968, EC 4.2.1.33). Catalysed by 3-isopropylmalate/(R)-2-methylmalate dehydratase large subunit: leuC (KU6B_01060); 3-isopropylmalate/(R)-2-methylmalate dehydratase small subunit: leuD (KU6B_01080). Then: (2R,3S)-3-Isopropylmalate <=> 2-Isopropylmaleate + H2O (R04001, EC 4.2.1.33). Catalysed by 3-isopropylmalate/(R)-2-methylmalate dehydratase large subunit: leuC; 3-isopropylmalate/(R)-2-methylmalate dehydratase small subunit: leuD.
Step 3: (2R,3S)-3-Isopropylmalate => 4-Methyl-2-oxopentanoate. (2R,3S)-3-Isopropylmalate + NAD+ <=> (2S)-2-Isopropyl-3-oxosuccinate + NADH + H+ (R04426, EC 1.1.1.85). Catalysed by 3-isopropylmalate dehydrogenase: leuB (KU6B_01130). Then: 4-Methyl-2-oxopentanoate + CO2 <=> (2S)-2-Isopropyl-3-oxosuccinate (R01652). Non-enzymatic.

## Isoleucine biosynthesis, pyruvate => 2-oxobutanoate (module M00535, partly present)
Step 1: Pyruvate => (R)-2-Methylmalate. Reaction R07399. No gene is listed for this step.
Step 2: (R)-2-Methylmalate => 2-Methylmaleate. (R)-2-Methylmalate <=> 2-Methylmaleate + H2O (R03896, EC 4.2.1.35). Catalysed by 3-isopropylmalate/(R)-2-methylmalate dehydratase large subunit: leuC; 3-isopropylmalate/(R)-2-methylmalate dehydratase small subunit: leuD.
Step 3: 2-Methylmaleate => D-erythro-3-Methylmalate. 2-Methylmaleate + H2O <=> D-erythro-3-Methylmalate (R03898, EC 4.2.1.35). Catalysed by 3-isopropylmalate/(R)-2-methylmalate dehydratase large subunit: leuC; 3-isopropylmalate/(R)-2-methylmalate dehydratase small subunit: leuD.
Step 4: D-erythro-3-Methylmalate => 2-Oxobutanoate. 2-Oxobutanoate + CO2 + NADH + H+ <=> D-erythro-3-Methylmalate + NAD+ (R00994, EC 1.1.1.85). Catalysed by 3-isopropylmalate dehydrogenase: leuB.

## Further reactions
  L-Threonine => 2-Oxobutanoate. L-Threonine <=> 2-Oxobutanoate + Ammonia (R00996, EC 4.3.1.19). Catalysed by threonine dehydratase: eutB (KU6B_39220), KU6B_42590, ilvA_1 (KU6B_51510), ilvA_2 (KU6B_54570).
  L-Leucine <=> 4-Methyl-2-oxopentanoate. L-Leucine + 2-Oxoglutarate <=> 4-Methyl-2-oxopentanoate + L-Glutamate (R01090, EC 2.6.1.42). Catalysed by branched-chain amino acid aminotransferase: ilvE2_1, KU6B_21750, ilvE1, ilvE, ilvE2_2.

## Modules complete in this genome
  Valine/isoleucine biosynthesis, pyruvate => valine / 2-oxobutanoate => isoleucine (M00019)
  Isoleucine biosynthesis, threonine => 2-oxobutanoate => isoleucine (M00570)
  Leucine biosynthesis, 2-oxoisovalerate => 2-oxoisocaproate (M00432)
